Organism: Brassica napus
Source: MapMan bin assignment (PLAZA 5.0)

Genes assigned to this bin (17):
A03p03500 C03p03940 A09p62630 C08p30010 C07p16720 C09p68990 C07p52020 A10p28680 A02p41500 A03p46840 A08p28060 C02p61430 C08p46190 C07p44890 C02p28540 A09p51450 A09p67390

MapMan bin: Vesicle trafficking > post-Golgi trafficking > target membrane fusion > membrane fusion complexes > Qbc-type SNARE components > SNAP25-group component
Identifier: 22.3.5.1.3.1
Parent bin: Vesicle trafficking > post-Golgi trafficking > target membrane fusion > membrane fusion complexes > Qbc-type SNARE components
